# IREG1
Organism: Arabidopsis thaliana
Protein name: Solute carrier family 40 member 1

Ligands in cell-cell communication lists:
AT5G01050: listed by PlantPhoneDB; from orthologs
AT5G21100: listed by PlantPhoneDB; from orthologs
IRX12 (Laccase-4): listed by PlantPhoneDB; from orthologs
LAC1 (Laccase-1): listed by PlantPhoneDB; from orthologs
LAC10 (Laccase-10): listed by PlantPhoneDB; from orthologs
LAC11 (Laccase-11): listed by PlantPhoneDB; from orthologs
LAC12 (Laccase-12): listed by PlantPhoneDB; from orthologs
LAC13 (Laccase-13): listed by PlantPhoneDB; from orthologs
LAC14 (Laccase-14): listed by PlantPhoneDB; from orthologs
LAC16 (Laccase-16): listed by PlantPhoneDB; from orthologs
LAC17 (Laccase-17): listed by PlantPhoneDB; from orthologs
LAC2 (Laccase-2): listed by PlantPhoneDB; from orthologs
LAC3 (Laccase-3): listed by PlantPhoneDB; from orthologs
LAC5 (Laccase-5): listed by PlantPhoneDB; from orthologs
LAC6 (Laccase-6): listed by PlantPhoneDB; from orthologs
LAC7 (Laccase-7): listed by PlantPhoneDB; from orthologs
LAC8 (Laccase-8): listed by PlantPhoneDB; from orthologs
SKS1 (Monocopper oxidase-like protein SKS1): listed by PlantPhoneDB; from orthologs
SKS2 (Monocopper oxidase-like protein SKS2): listed by PlantPhoneDB; from orthologs
SKU5 (Monocopper oxidase-like protein SKU5): listed by PlantPhoneDB; from orthologs
TT10 (Laccase-15): listed by PlantPhoneDB; from orthologs